fatty acid β-oxidation II (peroxisome)

Organism: Quercus suber
Source: CorkoakCyc enzyme list, placed on PMN pathways by enzyme name (computationally predicted pathway/genome database)

Identifier: PWY-5136
Synonyms: fatty acid β-oxidation II (plants)
Pathway class: Fatty Acid Degradation
Part of: superpathway of glyoxylate cycle and fatty acid degradation
Linked pathways: a (2E)-2-enoyl-CoA -> fatty acid β-oxidation III (unsaturated, odd number); a 2,3,4-saturated (3S)-3-hydroxyacyl-CoA -> unsaturated, even numbered fatty acid β-oxidation
Evidence in the reference record: computational

Summary (from the reference record of this pathway):
The major site for fatty acid β-oxidation in animal cells is the mitochondrion. In plant cells, on the other side, the major sites are the peroxisome and glyoxysome (a specialized peroxisome found only in germinating seeds). The mitochondrion is also active, but is most likely reponsible only for degradation of branched-chain fatty acids. Another major difference lies in the structure of the enzymes. In animal mitochondria each enzyme of β-oxidation is a separate soluble protein. In contrast, plant peroxisomes and glyoxysomes contain multifunctional proteins (MFP) that catalyze multiple steps of the pathway. The main biochemical difference between the animal and bacterial β-oxidation pathway (see fatty acid β-oxidation I (generic)) and the plant peroxisomal counterpart lies in the first step, which converts an acyl-CoA to a (2E)-2-enoyl-CoA. In bacteria or animal mitochondria, this reaction is catalyzed by acyl-CoA dehydrogenase. The electrons removed by the oxidation pass through the respiratory chain to oxygen, generating water as the final product. In plant peroxisomes, this reaction is catalyzed by short-chain acyl-CoA oxidase. The electrons pass directly to oxygen and produce hydrogen peroxide, which is immediately cleaved by peroxisomal catalases. It is still debated whether fatty acids are activated to acyl-CoAs prior or after their transportation into peroxisomes. Two peroxisomal acyl-CoA synthetases have been recently identified and characterized from Arabidopsis thaliana [PMID 12366803]. Both enzymes are able to activate the full spectrum of fatty acids naturally found in the seed, and both genes are strongly induced during seed germination. These observations suggest that the two peroxisomal enzymes are involved in the fatty acid β-oxidation pathway.

Reaction steps:
1. a 2,3,4-saturated fatty acid + coenzyme A + ATP => a 2,3,4-saturated fatty acyl CoA + diphosphate + AMP (EC 6.2.1; ACYLCOASYN-RXN)
   no enzyme is linked to this step in the database
2. a 2,3,4-saturated fatty acyl CoA + dioxygen => a (2E)-2-enoyl-CoA + hydrogen peroxide (EC 1.3.3.6; RXN-11026)
   enzyme: acyl-CoA oxidase, encoded by LOC112017283, LOC112005536, LOC112030698, LOC111985261, LOC112036835, LOC111999820, LOC112040188
3. a (2E)-2-enoyl-CoA + H2O <=> a 2,3,4-saturated (3S)-3-hydroxyacyl-CoA (EC 4.2.1.17; ENOYL-COA-HYDRAT-RXN)
   enzyme: enoyl-CoA hydratase, encoded by LOC112017655, LOC112003821, LOC112021230, LOC111993757, LOC112026503, LOC111983316, LOC112031740, LOC112014109, LOC111987845
4. a 2,3,4-saturated (3S)-3-hydroxyacyl-CoA + NAD+ <=> a 2,3,4-saturated 3-oxoacyl-CoA + NADH + H+ (EC 1.1.1.35; OHACYL-COA-DEHYDROG-RXN)
   enzyme: 3-hydroxyacyl-CoA dehydrogenase, encoded by LOC112003821, LOC111990691, LOC112019695, LOC112026503
5. a 2,3,4-saturated 3-oxoacyl-CoA + coenzyme A => a 2,3,4-saturated fatty acyl CoA + acetyl-CoA (EC 2.3.1.16; KETOACYLCOATHIOL-RXN)
   enzyme: Acetyl-CoA C-acyltransferase, encoded by LOC111990660, LOC112019568, LOC111993453, LOC112025734, LOC112034395, LOC112036842, LOC112014673

Genes (25): LOC112017283, LOC112005536, LOC112030698, LOC111985261, LOC112036835, LOC111999820, LOC112040188, LOC112017655, LOC112003821, LOC112021230, LOC111993757, LOC112026503, LOC111983316, LOC112031740, LOC112014109, LOC111987845, LOC111990691, LOC112019695, LOC111990660, LOC112019568, LOC111993453, LOC112025734, LOC112034395, LOC112036842, LOC112014673
